MapMan bin: Protein biosynthesis > ribosome biogenesis > large ribosomal subunit (LSU) > LSU proteome > component RPL39
Species: Petunia axillaris
Database: MapMan bin assignment (PLAZA 5.0)
Identifier: 17.1.2.1.42
Parent bin: Protein biosynthesis > ribosome biogenesis > large ribosomal subunit (LSU) > LSU proteome

Genes assigned to this bin (2):
- Peaxi162Scf00347g00417
- Peaxi162Scf00177g00918
